One subsystem of EMBL GEMs bacterium 2013Ark19i 2013Arg14, a genome-scale metabolic model of bacterium 2013Ark19i 2013Arg14: 4 reactions and 4 genes.
The model file names no subsystems; reactions are grouped by the subsystem or pathway that their identifiers have in BiGG, VMH, KEGG or MetaCyc, so a group may be only a fragment of its pathway.

1. Fatty acid oxidation (tetradecanoate)
   ATP + 7 Coenzyme A + 6 Flavin adenine dinucleotide oxidized + 6 H2O + 6 Nicotinamide adenine dinucleotide + Tetradecanoate (n-C14:0) -> 7 Acetyl-CoA + AMP + 6 Flavin adenine dinucleotide reduced + 6 H+ + 6 Nicotinamide adenine dinucleotide - reduced + Diphosphate  (cytosol)
   Genes: WP_092401668.1 and WP_092401671.1 and WP_092401850.1 and WP_092402698.1

2. Fatty acid oxidation (n-C16:0)
   ATP + 8 Coenzyme A + 7 Flavin adenine dinucleotide oxidized + 7 H2O + Hexadecanoate (n-C16:0) + 7 Nicotinamide adenine dinucleotide -> 8 Acetyl-CoA + AMP + 7 Flavin adenine dinucleotide reduced + 7 H+ + 7 Nicotinamide adenine dinucleotide - reduced + Diphosphate  (cytosol)
   Genes: WP_092401668.1 and WP_092401671.1 and WP_092401850.1 and WP_092402698.1

3. PLIPA1E180, EC 3.1.1.32
   H2O + Phosphatidylethanolamine (dioctadecanoyl, n-C18:0) -> 2-Acyl-sn-glycero-3-phosphoethanolamine (n-C18:0) + H+ + Octadecanoate (n-C18:0)  (cytosol)

4. Fatty acid oxidation (octadecanoate)
   ATP + 9 Coenzyme A + 8 Flavin adenine dinucleotide oxidized + 8 H2O + 8 Nicotinamide adenine dinucleotide + Octadecanoate (n-C18:0) -> 9 Acetyl-CoA + AMP + 8 Flavin adenine dinucleotide reduced + 8 H+ + 8 Nicotinamide adenine dinucleotide - reduced + Diphosphate  (cytosol)
   Genes: WP_092401668.1 and WP_092401671.1 and WP_092401850.1 and WP_092402698.1

Subsystem: Fatty Acid Metabolism